# Coenzyme metabolism > molybdenum cofactor biosynthesis > precursor Z biosynthesis > cyclic pyranopterin monophosphate synthase (CNX2)

Organism: Avicennia marina
Source: MapMan bin assignment (PLAZA 5.0)

Genes assigned to this bin (1):
- MSTRG.28100

Identifier: 7.1.1.1
Parent bin: Coenzyme metabolism > molybdenum cofactor biosynthesis > precursor Z biosynthesis
